Organism: Eragrostis curvula
Source: MapMan bin assignment (PLAZA 5.0)

Genes assigned to this bin (4):
EJB05_03667, EJB05_07126, EJB05_11774, EJB05_23251

MapMan bin: Vesicle trafficking > post-Golgi trafficking > coat protein recruiting > ARF-GTPase activation > class II ARF-GAP protein
Identifier: 22.3.2.3.2
Parent bin: Vesicle trafficking > post-Golgi trafficking > coat protein recruiting > ARF-GTPase activation
